Organism: Chlamydomonas reinhardtii
Source: MapMan bin assignment (MapMan 3, JGI v5.5)

Genes assigned to this bin (2):
- CHLRE_02g093750v5 (uncharacterized protein)
- CHLRE_02g094100v5 (uncharacterized protein)

MapMan bin: not assigned > no ontology > DC1 domain containing protein;redox > thioredoxin
Parent bin: not assigned > no ontology > DC1 domain containing protein;redox
